Organism: Rattus norvegicus (translated from human by orthology)
Evidence: text mining, prediction, high-throughput screens or automatic expansion of pathway diagrams; not curated as such by hand

Text-mined or predicted regulation:
1. E2f4 regulates transcription of [this gene product] [PAZAR, DoRothEA confidence D; PMID 21247883]
2. Transcription factors without a cited paper, each regulates transcription of [this gene product]: A0A0G2JXN7, Batf, Bcl11a, Ebf1, Mef2a, Pax5, Tcf12 [ENCODE-distal]; A0A8I5ZMQ8, Egr1, Ets1, Prdm14, Zfp263 [PAZAR, DoRothEA confidence D]

Target: Ccdc28b
Identifier: A0A0G2K7D0